MapMan bin: Enzyme classification > EC_1 oxidoreductases > EC_1.14 oxidoreductase acting on paired donor with incorporation or reduction of molecular oxygen
Species: Musa acuminata
Database: MapMan bin assignment (PLAZA 5.0)
Identifier: 50.1.13
Parent bin: Enzyme classification > EC_1 oxidoreductases

Genes assigned to this bin (205):
Ma03_g12260, Ma09_g28500, Ma02_g00570, Ma06_g10250, Ma04_g02830, Ma11_g11360, Ma10_g18230, Ma06_g05150, Ma06_g19940, Ma09_g07300, Ma08_g27080, Ma06_g05160, Ma04_g33170, Ma04_g04420, Ma03_g18890, Ma08_g03570, Ma03_g20550, Ma09_g14760, Ma03_g05400, Ma03_g32450, Ma03_g17870, Ma04_g02870, Ma03_g28380, Ma10_g18190, Ma11_g04190,
Ma11_g04300, Ma11_g24880, Ma06_g36880, Ma05_g08620, Ma09_g13580, Ma09_g31180, Ma04_g02860, Ma04_g18440, Ma11_g00340, Ma06_g22120, Ma03_g07340, Ma06_g34590, Ma06_g32760, Ma11_g24920, Ma03_g05380, Ma11_g14250, Ma02_g11960, Ma07_g15430, Ma11_g04260, Ma09_g17380, Ma03_g02700, Ma02_g05270, Ma08_g32910, Ma11_g24740, Ma04_g04480,
Ma09_g16100, Ma09_g30190, Ma04_g18480, Ma11_g03400, Ma11_g24760, Ma02_g00550, Ma09_g21150, Ma01_g13430, Ma00_g02940, Ma05_g23350, Ma06_g23720, Ma03_g32430, Ma07_g18600, Ma11_g04200, Ma01_g20660, Ma00_g04360, Ma03_g32460, Ma10_g08690, Ma11_g04180, Ma06_g19930, Ma07_g19030, Ma02_g10440, Ma02_g05390, Ma04_g02820, Ma03_g32500,
Ma04_g09150, Ma03_g08430, Ma03_g15420, Ma05_g08170, Ma04_g14230, Ma08_g07110, Ma10_g05270, Ma06_g34100, Ma01_g14620, Ma07_g08200, Ma11_g24910, Ma04_g02840, Ma03_g10240, Ma04_g18450, Ma09_g20940, Ma09_g21210, Ma08_g10790, Ma07_g18940, Ma11_g04210, Ma04_g22880, Ma09_g27250, Ma05_g26350, Ma11_g24900, Ma11_g19390, Ma07_g20060,
Ma02_g18780, Ma04_g23610, Ma03_g10270, Ma05_g09880, Ma05_g10250, Ma05_g09500, Ma08_g05660, Ma02_g05400, Ma05_g04020, Ma11_g06780, Ma07_g27950, Ma04_g23590, Ma09_g27300, Ma06_g16360, Ma06_g14390, Ma08_g30020, Ma09_g14450, Ma06_g15230, Ma03_g21510, Ma06_g17160, Ma02_g24940, Ma11_g11800, Ma00_g04350, Ma06_g32480, Ma09_g16760,
Ma07_g06700, Ma10_g01130, Ma09_g24510, Ma11_g01760, Ma03_g10280, Ma10_g13300, Ma08_g20790, Ma11_g04240, Ma06_g32450, Ma05_g10240, Ma05_g10140, Ma06_g32490, Ma06_g32390, Ma10_g28420, Ma09_g27270, Ma06_g02650, Ma02_g21040, Ma09_g27340, Ma11_g04330, Ma11_g22170, Ma03_g09050, Ma05_g28100, Ma07_g18830, Ma03_g24400, Ma07_g26920,
Ma09_g24490, Ma11_g03380, Ma05_g28110, Ma05_g09520, Ma06_g32410, Ma03_g32490, Ma05_g31690, Ma05_g15590, Ma08_g20780, Ma05_g01470, Ma09_g11460, Ma10_g16720, Ma02_g00560, Ma01_g03120, Ma01_g03330, Ma03_g22990, Ma09_g31160, Ma02_g00530, Ma08_g20760, Ma06_g09940, Ma09_g04370, Ma04_g23600, Ma06_g14400, Ma07_g20770, Ma04_g24280,
Ma07_g27940, Ma10_g18170, Ma07_g16640, Ma06_g32370, Ma11_g04940, Ma02_g00540, Ma03_g26150, Ma10_g27290, Ma05_g09540, Ma11_g04290, Ma05_g27330, Ma09_g21670, Ma06_g05140, Ma07_g08210, Ma05_g17150, Ma03_g05390, Ma04_g10100, Ma04_g02850, Ma09_g16690, Ma04_g25080, Ma10_g18180, Ma00_g04770, Ma05_g10130, Ma05_g15580, Ma05_g10120,
Ma11_g12810, Ma03_g10250, Ma08_g05740, Ma03_g08450, Ma10_g18210
